gibberellin biosynthesis III (early C-13 hydroxylation)

Organism: Cannabis sativa Purple Kush
Source: Csativa_pkCyc enzyme list, placed on PMN pathways by enzyme name (computationally predicted pathway/genome database)

Reaction steps:
1. gibberellin A12 + a reduced [NADPH-hemoprotein reductase] + dioxygen => gibberellin A53 + an oxidized [NADPH-hemoprotein reductase] + H2O (EC 1.14.14; RXN1F-143)
   enzyme: gibberellin C13 oxidase, encoded by PK01834.1, PK04477.1, PK09519.1, PK20921.1
2. gibberellin A53 + 2-oxoglutarate + dioxygen => gibberellin44 (open lactone form) + CO2 + succinate (EC 1.14.11; RXN1F-167)
   enzyme: (gibberellin-53), 2-oxoglutarate:oxygen oxidoreductase, encoded by PK04034.1, PK04407.1, PK11463.1, PK18415.1
3. gibberellin44 (open lactone form) + 2-oxoglutarate + dioxygen => H2O + gibberellin A19 + succinate + CO2 (EC 1.14.11.12; RXN1F-168)
   enzyme: (gibberellin-44), 2-oxoglutarate:oxygen oxidoreductase, encoded by PK04034.1, PK04407.1, PK11463.1, PK18415.1
4. gibberellin A19 + 2-oxoglutarate + dioxygen => H+ + gibberellin A20 + 2 CO2 + succinate (EC 1.14.11; RXN1F-169)
   enzyme: (gibberellin-19), 2-oxoglutarate:oxygen oxidoreductase, encoded by PK04034.1, PK04407.1, PK11463.1, PK18415.1
5. gibberellin A20 + 2-oxoglutarate + dioxygen => gibberellin A1 + succinate + CO2 (EC 1.14.11.15; RXN1F-170)
   no enzyme is linked to this step in the database
6. gibberellin A19 + 2-oxoglutarate + dioxygen => H+ + gibberellin A17 + succinate + CO2 (EC 1.14.11; RXN1F-101)
   no enzyme is linked to this step in the database
   follows step 3
7. H+ + gibberellin44 (open lactone form) + 2-oxoglutarate + dioxygen => gibberellin A38 + succinate + CO2 + H2O (EC 1.14.11; RXN-6524)
   no enzyme is linked to this step in the database
   follows step 2

Genes (8): PK01834.1, PK04477.1, PK09519.1, PK20921.1, PK04034.1, PK04407.1, PK11463.1, PK18415.1

Identifier: PWY-5035
Pathway class: Gibberellin biosynthesis
Linked pathways: gibberellin A12 -> GA12 biosynthesis
Evidence in the reference record: experimental

Summary (from the reference record of this pathway):
General Information: At the time of this review, 136 fully characterized gibberellins (starting with GA1 [PMID 5638147]) have been identified in more than a hundred vascular plant species, seven bacteria and seven fungi [PMID 11986764]. Of these gibberellins only a few have biological activity. Many of the GAs identified early in the history of the discovery of these hormones are the ones which possess the highest biological activity. These include GA1, GA3, GA4, GA5, GA6 and GA7. GA1 is the most active GA for stem elongation in Zea mays and Pisum sativum, while GA4 is the most active GA in Cucurbitaceae and in Arabidopsis thaliana. GA3 (gibberellic acid), on the other hand, has been identified in more than 40 plants and is the major GA in the fungus Gibberella fujikuroi. GA3 is used commercially to promote seed germination, stem elongation and fruit growth. In Lolium, GA5 and GA6 have been shown to enhance flowering, whilst GA1 and GA4 enhanced stem elongation [PMID 12475622]. Gibberellins are diterpenes which, in higher plants, are synthesized in the plastids from glyceraldehyde-3-phosphate and pyruvate via the isopentenyl diphosphate (IPP). They all have either 19 or 20 carbon units grouped into either four or five ring systems (see C20 skeleton and C19 skeleton, respectively). The fifth ring is a lactone ring. GAs containing a tetracyclic ent-gibberellane structure (C20 skeleton) are called C20-GAs, whereas GAs containing a pentacyclic 20-nor-ent-gibberellane structure (C19 skeleton) are called C19-GAs. C20-GAs do not usually have biological activity but can be metabolized to active C19-GAs (note that not all C19-GAs are bioactive). Gibberellins are believed to be synthesized in young tissues of the shoot and also the developing seed. It is uncertain whether young root tissues also produce gibberellins. There is also some evidence that leaves may be the source of some biosynthesis.Active gibberellins show many physiological effects, each depending on the type of gibberellin present as well as the species of plant. Some of the physiological processes stimulated by gibberellins are: i) stimulation of stem elongation by stimulating cell division and elongation, ii) stimulation of bolting/flowering in response to long days, iii) interruption of seed dormancy in plants requiring stratification or light to induce germination, iv) stimulation of enzyme production (α-amylases) in germinating cereal grains for mobilization of seed reserves, v) induction of maleness in dioecious flowers (sex expression), vi) parthenocarpic (seedless) fruit development, and vii) delay of senescence in leaves and citrus fruits. Certain commercial chemicals which are used to stunt growth do so in part because they block the synthesis of gibberellins. Some of these chemicals are phosphon D, amo-1618, cycocel, ancymidol and paclobutrazol (more inhibitors of GA biosynthesis can be found in ). During active growth, the plant will maintain gibberellin homeostasis by metabolizing most gibberellins by rapid hydroxylation to inactive conjugates. Active gibberellin A3 is degraded much slower which helps to explain the symptoms observed in the disease bakanae caused by the rice pathogen Gibberella fujikuroi. This pathogen produces large amounts of GA3 which it secretes. Inactive conjugates might be stored or translocated via the phloem and xylem before their release (activation) at the proper time and in the proper tissue. This Pathway: GA12, the first true gibberellin is synthesized in plastids (see GA12 biosynthesis). It is then further oxidized in the cytosol to a wide range of gibberellins. Depending on the sequence of hydroxylation at the 3β- and 13-positions, parallel pathways branch from GA12 to the C19-GAs, the number and prevalence of these branch pathways varying from species to species. The presence of the early 13-hydroxylation branch pathway, a pathway originating from GA12 via GA53 and leading to the hydroxylated C19 GA1 has been demonstrated in many species including maize, rice, pea and Arabidopsis thaliana [PMID 10557253, 11117879, 9154988, 7630935]. Enzymes: The reactions of this pathway are catalyzed by 2-oxoglutarate-dependent dioxygenases. The first step of this pathway is performed by a gibberellin 13-hydroxylase which to date has not been identified in any of the plant species studied. This elusive enzyme allows for the conversion of GA12 to GA53. The following enzyme of this pathway, gibberellin 20-oxidase, catalyzes the removal of C-20, thereby forming the C19-skeleton in GA20. This enzyme performs the sequential oxidation of C-20 to the alcohol and aldehyde, followed by the removal of the C atom through formation of the 4, 10-lactone ring. The alcohol intermediate (GA44) must be in its open lactone form (free alcohol) to be catalyzed by the enzyme. It is however extracted from plants in its closed δ-lactone form (GIBBERELLIN-44) which is no longer oxidized by GA20-oxidases. Although it is not certain whether this form occurs naturally in planta or is an artifact of the extraction procedure, it is interesting to note that spinach cell-free extracts contain an enzyme able to catalyze the conversion of the δ-lactone form to its free alcohol form. Additional oxidation reactions leading to the formation of growth-active GAs such as GA1 are performed by gibberellin 3-oxidases which, depending on the species, are varyingly regiospecific.
